MapMan bin: Carbohydrate metabolism > nucleotide sugar biosynthesis > UDP-D-xylose biosynthesis > UDP-D-apiose / UPD-D-xylose synthetase
Species: Erigeron canadensis
Database: MapMan bin assignment (PLAZA 5.0)
Identifier: 3.13.5.2
Parent bin: Carbohydrate metabolism > nucleotide sugar biosynthesis > UDP-D-xylose biosynthesis

Genes assigned to this bin (2):
- ECA233G2811
- ECA248G2159
